L-cysteine biosynthesis in Comamonas serinivorans

Class: Amino-acid biosynthesis. Proteins placed by automatic annotation (unreviewed entries).

Sub-pathway: L-cysteine from L-serine
Step 2 of 2: cysteine synthase (EC 2.5.1.47). Genes: CCO03_03525 (A0A1Y0EJQ8), CCO03_04945 (A0A1Y0EKK7)
  O-acetyl-L-serine + hydrogen sulfide = L-cysteine + acetate [RHEA:14829]
